Organism: Pontibacillus chungwhensis HN14, genome GCF_030166655.1 (Bacilli); 3 of 7 orthologous groups of one pathway present.

- Dut2, Dimeric dUTPase (COG4508; EC 3.6.1.23): QNI29_RS03430 (WP_231418487.1, 176 aa), QNI29_RS15675 (WP_231417415.1, 163 aa)
  dUTP + H2O = dUMP + diphosphate + H(+)
- ThyA, Thymidylate synthase (COG0207; EC 2.1.1.45): QNI29_RS01685 (WP_231419749.1, 446 aa), QNI29_RS11195 (WP_231416568.1, 333 aa)
  dUMP + (6R)-5,10-methylene-5,6,7,8-tetrahydrofolate = 7,8-dihydrofolate + dTMP
- Tmk, Thymidylate kinase (COG0125; EC 2.7.4.9): QNI29_RS00235 (WP_231419901.1, 207 aa), QNI29_RS01675 (WP_231419747.1, 208 aa)
  dTMP + ATP = dTDP + ADP
Not found in this genome: NrdD (COG1328), Dcd (COG0717), Dut (COG0756), ThyX (COG1351)

Pathway or system: Thymidylate biosynthesis.
